# Protein translocation > endoplasmic reticulum > co-translational insertion system > Sec61 subcomplex > subunit beta

Organism: Physcomitrium patens
Source: MapMan bin assignment (PLAZA 5.0)

Genes assigned to this bin (3):
- LOC112296050 (uncharacterized LOC112296050)
- LOC112295087 (uncharacterized LOC112295087)
- LOC112273939 (uncharacterized LOC112273939)

Identifier: 23.3.1.3.2
Parent bin: Protein translocation > endoplasmic reticulum > co-translational insertion system > Sec61 subcomplex
